Dimethylallyl diphosphate biosynthesis in Chitinophaga niastensis

Class: Isoprenoid biosynthesis. Proteins placed by automatic annotation (unreviewed entries).

Other members. Genes: CLV51_105285 (A0A2P8HFA1)
